Lysine metabolism in Barnesiella viscericola DSM 18177
Subsystem of AGORA2 Barnesiella viscericola DSM 18177, a genome-scale metabolic model of Barnesiella viscericola DSM 18177, version 2.01. It holds 4 reactions and 3 genes.

1. L,L-diaminopimelate aminotransferase (26DAPLLAT), EC 2.6.1.83
   LL-2,6-Diaminoheptanedioate + 2-Oxoglutarate <=> L-glutamate + H2O + H+ + 2,3,4,5-Tetrahydrodipicolinate  (cytosol)
   Genes: BARVI_RS00785
   MetaNetX MNXR33992

2. diaminopimelate epimerase (DAPE), EC 5.1.1.7
   LL-2,6-Diaminoheptanedioate <=> meso-2,6-Diaminoheptanedioate  (cytosol)
   Genes: dapF [BARVI_RS00780]
   MetaNetX MNXR1432

3. diaminopimelate decarboxylase (DAPDC), EC 4.1.1.20
   meso-2,6-Diaminoheptanedioate + H+ => CO2 + L-lysine  (cytosol)
   Genes: lysA [BARVI_RS01260]
   MetaNetX MNXR1430

4. L-2-Amino-6-oxopimelate conversion to 2,3,4,5-Tetrahydrodipicolinate (spontaneous) (L2A6ODs)
   L-2-Amino-6-oxopimelate => H2O + H+ + 2,3,4,5-Tetrahydrodipicolinate  (cytosol)
   MetaNetX MNXR15641

Genes: BARVI_RS00785, lysA, dapF